hsa-miR-142-3p
Organism: Homo sapiens
Evidence: text mining, prediction, high-throughput screens or automatic expansion of pathway diagrams; not curated as such by hand
Identifier: MIMAT0000434

Text-mined or predicted regulation:
Transcription factors without a cited paper, each regulates transcription of hsa-miR-142-3p: BATF, BCL11A, BCL3, BCLAF1, EBF1, EP300, ETS1, HEY1, IRF4, KAT2A, MEF2A, MEF2C, NFKB1, PAX5, PBX3, POU2F2, RXRA, SIN3A, SMARCA4, SMARCB1, SRF, TAF1, TAL1, TCF12 [ENCODE]